Calvin cycle in Bradyrhizobium huanghuaihaiense

Class: Carbohydrate biosynthesis. Proteins placed by automatic annotation (unreviewed entries).

Member: fructose-bisphosphate aldolase (EC 4.1.2.13). Genes: IQ16_06236 (A0A562R285), IQ16_00084 (A0A562S3N9)
  beta-D-fructose 1,6-bisphosphate = D-glyceraldehyde 3-phosphate + dihydroxyacetone phosphate [RHEA:14729]
